A KEGG organism pathway
Organism: Peribacillus simplex (Prokaryotes > Bacteria > Bacilli > Peribacillus)
Projected from a reference pathway through KEGG orthologs, so not all of it need apply to this organism.

## Reactions
* 1-(1-Alkenyl)-sn-glycero-3-phosphocholine => sn-Glycero-3-phosphocholine. 1-(1-Alkenyl)-sn-glycero-3-phosphocholine + H2O <=> Aldehyde + sn-Glycero-3-phosphocholine (R02745, EC 3.3.2.2). Catalysed by alkenylglycerophosphocholine hydrolase: UP17_24770.
* sn-Glycero-3-phosphoethanolamine => 1-(1-Alkenyl)-sn-glycero-3-phosphoethanolamine. 1-(1-Alkenyl)-sn-glycero-3-phosphoethanolamine + H2O <=> Aldehyde + sn-Glycero-3-phosphoethanolamine (R03415, EC 3.3.2.2). Catalysed by alkenylglycerophosphocholine hydrolase: UP17_24770.

Name of this pathway: Ether lipid metabolism - Peribacillus simplex
KEGG pathway bsj00565
Class: Metabolism > Lipid metabolism
